Organism: Solanum lycopersicum
Source: MapMan bin assignment (PLAZA 5.0)

Subunit alpha (1):
- gluII (alpha glucosidase II)

Subunit beta (1):
- LOC101257751 (glucosidase 2 subunit beta)

MapMan bin: Protein modification > glycosylation > N-linked glycosylation > complex N-glycan maturation > class-II glucosidase II heterodimer
Identifier: 18.1.1.6.2
Parent bin: Protein modification > glycosylation > N-linked glycosylation > complex N-glycan maturation
Child terms with annotated genes: Protein modification > glycosylation > N-linked glycosylation > complex N-glycan maturation > class-II glucosidase II heterodimer > subunit alpha (1); Protein modification > glycosylation > N-linked glycosylation > complex N-glycan maturation > class-II glucosidase II heterodimer > subunit beta (1)
